ABA biosynthesis and mediated signaling

Organism: Rosa chinensis
Source: Plant Reactome R-RCH-3899368

Inferred computationally, by protein orthology, from the curated rice pathway; names of forms and residue numbers follow that pathway's proteins.

Part of: Hormone signaling, transport, and metabolism
Sub-pathways:
- Abscisic acid biosynthesis
- Abscisic acid (ABA) mediated signaling

Members (sub-pathways included) (15): LOC112164534, LOC112164558, LOC112166829, LOC112168397, LOC112169383, LOC112171977, LOC112174019, LOC112178380, LOC112179057, LOC112180864, LOC112182826, LOC112183442, LOC112185404, LOC112186932, LOC112201986